Biotin biosynthesis in Trametes pubescens

Class: Cofactor biosynthesis. Proteins placed by automatic annotation (unreviewed entries).

Other members. Genes: TRAPUB_11704 (A0A1M2W819)
